One subsystem of EMBL GEMs Imtechella halotolerans K1, a genome-scale metabolic model of Imtechella halotolerans K1: 3 reactions and 3 genes.
The model file names no subsystems; reactions are grouped by the subsystem or pathway that their identifiers have in BiGG, VMH, KEGG or MetaCyc, so a group may be only a fragment of its pathway.

1. Aminoacetaldehyde oxidation
   Aminoacetaldehyde + H2O + NAD+ -> Glycine + 2 H+ + NADH  (cytosol)
   Genes: WP_008238140.1

2. Thiosulfate Reductase, EC 2.8.1.3
   2 Reduced glutathione + Thiosulfate <-> Oxidized glutathione + Hydrogen sulfide + Sulfite  (cytosol)

3. Sulfite reductase (NADPH2), EC 1.8.1.2
   5 H+ + 3 NADPH + Sulfite -> 3 H2O + Hydrogen sulfide + 3 NADP+  (cytosol)
   Genes: WP_008237135.1 and WP_008237245.1

Genes: WP_008238140.1, WP_008237135.1, WP_008237245.1

Subsystem: Sulfur metabolism